Transport, extracellular in Amphiplicatus metriothermophilus CGMCC 1 12710
Subsystem of EMBL GEMs Amphiplicatus metriothermophilus CGMCC 1 12710, a genome-scale metabolic model of Amphiplicatus metriothermophilus CGMCC 1 12710. It holds 27 reactions and 15 genes.
The model file names no subsystems; reactions are grouped by the subsystem or pathway that their identifiers have in BiGG, VMH, KEGG or MetaCyc, so a group may be only a fragment of its pathway.

- Acetaldehyde [extracellular space] <=> Acetaldehyde [cytosol]. Acetaldehyde reversible transport, spontaneous (no gene).
- L-Alanine [extracellular space] + H+ [extracellular space] <=> L-Alanine [cytosol] + H+ [cytosol]. L alanine reversible transport via proton symport, encoded by WP_089410857.1 or WP_089413205.1.
- L-Alanine [extracellular space] + Sodium [extracellular space] => L-Alanine [cytosol] + Sodium [cytosol]. Alanine-Sodium symporter, encoded by WP_089410857.1 or WP_089411330.1.
- D Arabinose [extracellular space] <=> D Arabinose [cytosol]. D arabinose reversible transport, no gene assigned.
- L-Arginine [extracellular space] + H+ [extracellular space] => L-Arginine [cytosol] + H+ [cytosol]. L arganine reversible transport via proton symport, encoded by WP_089412498.1.
- Benzoate [extracellular space] <=> Benzoate [cytosol]. Benzoate transport (diffusion), spontaneous (no gene).
- Choline [extracellular space] + H+ [extracellular space] <=> Choline [cytosol] + H+ [cytosol]. Choline transport via proton symport, encoded by WP_089410907.1.
- CO2 [extracellular space] <=> CO2 [cytosol]. CO2 transporter via diffusion, spontaneous (no gene).
- Deoxyadenosine [extracellular space] + H+ [extracellular space] => Deoxyadenosine [cytosol] + H+ [cytosol]. Deoxyadenosine transport in via proton symport, encoded by WP_089412112.1.
- Deoxycytidine [extracellular space] + H+ [extracellular space] => Deoxycytidine [cytosol] + H+ [cytosol]. Deoxycytidine transport in via proton symport, encoded by WP_089412112.1.
- Deoxyuridine [extracellular space] + H+ [extracellular space] => Deoxyuridine [cytosol] + H+ [cytosol]. Deoxyuridine transport in via proton symport, encoded by WP_089412112.1.
- Ethanolamine [extracellular space] <=> Ethanolamine [cytosol]. Ethanolamine transport via diffusion  extracellular, no gene assigned.
- L-Fucose [extracellular space] + H+ [extracellular space] <=> L-Fucose [cytosol] + H+ [cytosol]. L-fucose transport via proton symport, encoded by WP_089412586.1.
- Glycine [extracellular space] + H+ [extracellular space] <=> Glycine [cytosol] + H+ [cytosol]. Glycine reversible transport via proton symport, encoded by WP_089410857.1 or WP_089413205.1.
- H2O [extracellular space] <=> H2O [cytosol]. H2O transport via diffusion, spontaneous (no gene).
- Hydrogen sulfide [extracellular space] <=> Hydrogen sulfide [cytosol]. H2St, spontaneous (no gene).
- H+ [extracellular space] + Potassium [extracellular space] => H+ [cytosol] + Potassium [cytosol]. Potassium reversible transport  via proton symport, encoded by WP_089411148.1.
- H+ [extracellular space] + Lactose [extracellular space] <=> H+ [cytosol] + Lactose [cytosol]. Lactose transport via proton symport, no gene assigned.
- Sodium [cytosol] + H+ [extracellular space] => H+ [cytosol] + Sodium [extracellular space]. Sodium proton antiporter  HNA is 11, encoded by WP_089413175.1 or WP_089413176.1 or WP_089413178.1.
- Ammonium [extracellular space] <=> Ammonium [cytosol]. Ammonia reversible transport, encoded by WP_089410932.1 (can also be spontaneous).
- O2 [extracellular space] <=> O2 [cytosol]. O2 transport  diffusion, spontaneous (no gene).
- Ornithine [extracellular space] <=> Ornithine [cytosol]. Ornithine transport via diffusion, no gene assigned.
- H+ [extracellular space] + L-Proline [extracellular space] <=> H+ [cytosol] + L-Proline [cytosol]. L proline reversible transport via proton symport, encoded by WP_089411427.1.
- 2 Sodium [extracellular space] + Sulfate [extracellular space] => 2 Sodium [cytosol] + Sulfate [cytosol]. SO4t4 2, encoded by WP_089412663.1.
- Spermidine [cytosol] + H+ [extracellular space] => H+ [cytosol] + Spermidine [extracellular space]. Spermidine transport out via proton antiport, encoded by WP_089412647.1.
- Succinate [cytosol] + H+ [extracellular space] => H+ [cytosol] + Succinate [extracellular space]. Succinate transport out via proton antiport, no gene assigned.
- H+ [extracellular space] + Uridine [extracellular space] => H+ [cytosol] + Uridine [cytosol]. Uridine transport in via proton symport, encoded by WP_089412112.1.